Pathway: Amyotrophic lateral sclerosis - Neomonachus schauinslandi (Hawaiian monk seal) (part 2 of 2)
KEGG pathway nsu05014
Organism: Neomonachus schauinslandi (Hawaiian monk seal) (Eukaryotes > Animals > Mammals > Carnivora)
Projected from a reference pathway through KEGG orthologs, so not all of it need apply to this organism.

[Genes]
* NDUFA6 (110578245): NADH dehydrogenase [ubiquinone] 1 alpha subcomplex subunit 6 [K03950]
* NDUFA7 (110593707): NADH dehydrogenase [ubiquinone] 1 alpha subcomplex subunit 7 isoform X2 [K03951]
* NDUFA8 (110581447): NADH dehydrogenase [ubiquinone] 1 alpha subcomplex subunit 8 [K03952]
* 110584080: NADH dehydrogenase (ubiquinone) 1 alpha subcomplex subunit 8 [K03952]
* 110590930: NADH dehydrogenase (ubiquinone) 1 alpha subcomplex subunit 8 [K03952]
* NDUFA9 (110580751): NADH dehydrogenase [ubiquinone] 1 alpha subcomplex subunit 9, mitochondrial [K03953]
* NDUFA10 (110570906): NADH dehydrogenase [ubiquinone] 1 alpha subcomplex subunit 10, mitochondrial [K03954]
* NDUFAB1 (110577521): acyl carrier protein, mitochondrial [K03955]
* NDUFA11 (110593925): NADH dehydrogenase [ubiquinone] 1 alpha subcomplex subunit 11 [K03956]
* NDUFB1 (110571749): NADH dehydrogenase [ubiquinone] 1 beta subcomplex subunit 1 [K03957]
* 123323387: NADH dehydrogenase (ubiquinone) 1 beta subcomplex subunit 1 [K03957]
* 123323596: NADH dehydrogenase (ubiquinone) 1 beta subcomplex subunit 1 [K03957]
* 123324034: NADH dehydrogenase (ubiquinone) 1 beta subcomplex subunit 1 [K03957]
* 123324583: NADH dehydrogenase (ubiquinone) 1 beta subcomplex subunit 1 [K03957]
* 123324840: NADH dehydrogenase (ubiquinone) 1 beta subcomplex subunit 1 [K03957]
* 123325710: NADH dehydrogenase (ubiquinone) 1 beta subcomplex subunit 1 [K03957]
* NDUFB2 (110582840): NADH dehydrogenase [ubiquinone] 1 beta subcomplex subunit 2, mitochondrial [K03958]
* NDUFB3 (110591923): NADH dehydrogenase [ubiquinone] 1 beta subcomplex subunit 3 [K03959]
* NDUFB4 (110582519): NADH dehydrogenase [ubiquinone] 1 beta subcomplex subunit 4 [K03960]
* 110592724: NADH dehydrogenase (ubiquinone) 1 beta subcomplex subunit 4 [K03960]
* NDUFB5 (110582472): NADH dehydrogenase [ubiquinone] 1 beta subcomplex subunit 5, mitochondrial isoform X1 [K03961]
* NDUFB6 (110581859): NADH dehydrogenase [ubiquinone] 1 beta subcomplex subunit 6 isoform X1 [K03962]
* NDUFB7 (110593783): NADH dehydrogenase [ubiquinone] 1 beta subcomplex subunit 7 [K03963]
* NDUFB8 (110589289): NADH dehydrogenase [ubiquinone] 1 beta subcomplex subunit 8, mitochondrial isoform X1 [K03964]
* NDUFB9 (110579240): NADH dehydrogenase [ubiquinone] 1 beta subcomplex subunit 9 isoform X1 [K03965]
* 110584316: NADH dehydrogenase (ubiquinone) 1 beta subcomplex subunit 9 [K03965]
* 110587978: NADH dehydrogenase (ubiquinone) 1 beta subcomplex subunit 10 [K03966]
* 123323649: NADH dehydrogenase (ubiquinone) 1 beta subcomplex subunit 10 [K03966]
* 110570505: NADH dehydrogenase (ubiquinone) 1 subunit C1 [K03967]
* NDUFC1 (110571228): NADH dehydrogenase [ubiquinone] 1 subunit C1, mitochondrial [K03967]
* 110572508: NADH dehydrogenase (ubiquinone) 1 subunit C1 [K03967]
* 110589489: NADH dehydrogenase (ubiquinone) 1 subunit C1 [K03967]
* NDUFC2 (110593480): NADH dehydrogenase [ubiquinone] 1 subunit C2 isoform X1 [K03968]
* PPP3CA (110572137): serine/threonine-protein phosphatase 2B catalytic subunit alpha isoform isoform X1 [K04348; EC 3.1.3.16]
* PPP3CC (110588665): serine/threonine-protein phosphatase 2B catalytic subunit gamma isoform isoform X1 [K04348; EC 3.1.3.16]
* PPP3CB (110589703): serine/threonine-protein phosphatase 2B catalytic subunit beta isoform isoform X1 [K04348; EC 3.1.3.16]
* ATF4 (110578169): cyclic AMP-dependent transcription factor ATF-4 [K04374]
* RAC1 (110571993): ras-related C3 botulinum toxin substrate 1 isoform X1 [K04392]
* 110572663: LOW QUALITY PROTEIN: ras-related C3 botulinum toxin substrate 1-like [K04392]
* CASP9 (110574689): caspase-9 isoform X2 [K04399; EC 3.4.22.62]
* MAP3K5 (110583064): mitogen-activated protein kinase kinase kinase 5 [K04426; EC 2.7.11.25]
* MAP2K3 (110584435): dual specificity mitogen-activated protein kinase kinase 3 [K04432; EC 2.7.12.2]
* MAP2K6 (110570428): dual specificity mitogen-activated protein kinase kinase 6 [K04433; EC 2.7.12.2]
* MAPK13 (110575614): mitogen-activated protein kinase 13 isoform X1 [K04441; EC 2.7.11.24]
* MAPK14 (110575674): mitogen-activated protein kinase 14 isoform X1 [K04441; EC 2.7.11.24]
* MAPK12 (110578302): mitogen-activated protein kinase 12 isoform X1 [K04441; EC 2.7.11.24]
* MAPK11 (110578303): mitogen-activated protein kinase 11 isoform X1 [K04441; EC 2.7.11.24]
* TP53 (110584444): cellular tumor antigen p53 [K04451]
* DDIT3 (110577775): DNA damage-inducible transcript 3 protein [K04452]
* UBQLN1 (110569993): ubiquilin [K04523]
* UBQLN4 (110573553): ubiquilin [K04523]
* UBQLN3 (110576494): ubiquilin [K04523]
* UBQLN2 (110590764): ubiquilin [K04523]
* PRKN (110583162): E3 ubiquitin-protein ligase parkin [K04556; EC 2.3.2.31]
* SOD1 (110570116): superoxide dismutase [Cu-Zn] isoform X2 [K04565; EC 1.15.1.1]
* CCS (110576022): copper chaperone for superoxide dismutase [K04569]
* BCL2L1 (110579449): bcl-2-like protein 1 isoform X1 [K04570]
* NEFL (110588460): neurofilament light polypeptide [K04572]
* NEFM (110588552): neurofilament medium polypeptide [K04573]
* NEFH (110592548): LOW QUALITY PROTEIN: neurofilament heavy polypeptide [K04574]
* ALS2 (110591846): alsin [K04575]
* HAP1 (110573276): LOW QUALITY PROTEIN: huntingtin-associated protein 1 [K04647]
* DCTN1 (110588855): dynactin subunit 1 isoform X3 [K04648]
* BID (110580739): BH3-interacting domain death agonist isoform X1 [K04726]
* 110586231: caspase 12 [K04741; EC 3.4.22.-]
* ITPR3 (110575641): inositol 1,4,5-trisphosphate receptor type 3 isoform X1 [K04960]
* ERBB4 (110592019): receptor tyrosine-protein kinase erbB-4 [K05085; EC 2.7.10.1]
* TNFRSF1B (110574678): tumor necrosis factor receptor superfamily member 1B isoform X1 [K05141]
* GRIA1 (110586957): glutamate receptor 1 isoform X1 [K05197]
* GRIA2 (110588667): glutamate receptor 2 isoform X1 [K05198]
* GRIN1 (110581308): glutamate receptor ionotropic, NMDA 1 [K05208]
* GRIN2A (110587916): glutamate receptor ionotropic, NMDA 2A [K05209]
* GRIN2B (110580897): glutamate receptor ionotropic, NMDA 2B [K05210]
* GRIN2C (110572538): glutamate receptor ionotropic, NMDA 2C isoform X1 [K05211]
* GRIN2D (110572698): glutamate receptor ionotropic, NMDA 2D [K05212]
* TBK1 (110570585): serine/threonine-protein kinase TBK1 isoform X2 [K05410; EC 2.7.11.10]
* NRG1 (110584261): neuregulin 1 [K05455]
* NRG2 (110590991): neuregulin 2 [K05456]
* NRG3 (110589421): neuregulin 3 [K05457]
* NRG4 (110583924): neuregulin 4 [K05458]
* SLC1A2 (110575726): solute carrier family 1 (glial high affinity glutamate transporter), member 2 [K05613]
* PINK1 (110575160): serine/threonine-protein kinase PINK1, mitochondrial isoform X1 [K05688; EC 2.7.11.1]
* ACTB (110572001): actin, cytoplasmic 1 [K05692]
* ACTG1 (110572558): actin, cytoplasmic 2 [K05692]
* 110570617: profilin-2-like [K05759]
* PFN2 (110576738): profilin-2 isoform X1 [K05759]
* PFN1 (110584621): profilin-1 [K05759]
* PFN4 (110587542): profilin-4 [K05759]
* PFN3 (110588467): profilin-3 [K05759]
* VDAC1 (110591289): voltage-dependent anion-selective channel protein 1 isoform X1 [K05862]
* 110594300: LOW QUALITY PROTEIN: voltage-dependent anion-selective channel protein 1-like [K05862]
* PPP3R2 (110581497): calcineurin subunit B type 2 [K06268]
* PPP3R1 (110588763): calcineurin subunit B type 1 [K06268]
* ADRM1 (110569906): proteasomal ubiquitin receptor ADRM1 isoform X1 [K06691]
* PSMD9 (110588242): 26S proteasome regulatory subunit N4 [K06693]
* MTOR (110575132): serine/threonine-protein kinase mTOR isoform X1 [K07203; EC 2.7.11.1]
* 110574076: tubulin alpha-8 chain [K07374]
* 110577330: tubulin alpha-1C chain-like [K07374]
* 110578348: tubulin alpha-3 chain [K07374]
* 110578349: tubulin alpha-3 chain [K07374]
* 110579927: tubulin alpha-1C chain-like [K07374]
* TUBA8 (110580824): tubulin alpha-8 chain isoform X1 [K07374]
* TUBAL3 (110586468): tubulin alpha chain-like 3 [K07374]
* TUBA1C (110593525): tubulin alpha-1C chain [K07374]
* 110593537: LOW QUALITY PROTEIN: tubulin alpha-1B chain-like [K07374]
* 110593538: tubulin alpha-1A chain [K07374]
* 110593609: tubulin alpha-1A chain [K07374]
* TUBB1 (110569836): tubulin beta-1 chain [K07375]
* TUBB6 (110574342): tubulin beta-6 chain isoform X1 [K07375]
* TUBB4B (110581241): tubulin beta-4B chain isoform X1 [K07375]
* TUBB (110586671): tubulin beta chain isoform X1 [K07375]
* TUBB2A (110586794): tubulin beta-2A chain isoform X2 [K07375]
* 110586834: tubulin beta-2B chain isoform X1 [K07375]
* 110593715: tubulin beta-3 chain [K07375]
* TUBB4A (110593870): tubulin beta-4A chain isoform X1 [K07375]
* PRPH (110593593): peripherin isoform X1 [K07607]
* RAB1A (110588687): ras-related protein Rab-1A [K07874]
* RAB5A (110570855): ras-related protein Rab-5A [K07887]
* RAB8A (110574468): ras-related protein Rab-8A [K07901]
* RAB39B (110574043): Ras-related protein Rab-39B [K07925]
* ULK2 (110584555): serine/threonine-protein kinase ULK2 [K08269; EC 2.7.11.1]
* ATG13 (110576292): autophagy-related protein 13 isoform X2 [K08331]
* PIK3R4 (110570846): phosphoinositide 3-kinase regulatory subunit 4 [K08333; EC 2.7.11.1]
* BECN1 (110573215): beclin-1 isoform X1 [K08334]
* BECN2 (110574233): beclin-2 [K08334]
* 110575385: cytochrome c [K08738]
* 110579961: cytochrome c [K08738]
* 110592054: cytochrome c [K08738]
* 110594255: cytochrome c [K08738]
* ERN1 (110570364): serine/threonine-protein kinase/endoribonuclease IRE1 [K08852; EC 2.7.11.1, 3.1.26.-]
* EIF2AK3 (110587178): eukaryotic translation initiation factor 2-alpha kinase 3 [K08860; EC 2.7.11.1]
* XBP1 (110592433): X box-binding protein 1 [K09027]
* ATF6 (110588174): cyclic AMP-dependent transcription factor ATF-6 alpha [K09054]
* TPR (110574123): nucleoprotein TPR [K09291]
* HSPA5 (110581833): endoplasmic reticulum chaperone BiP isoform X1 [K09490; EC 5.6.1.10]
* KIF5B (110577243): kinesin-1 heavy chain [K10396; EC 5.6.1.3]
* KIF5A (110577850): kinesin heavy chain isoform X2 [K10396; EC 5.6.1.3]
* KIF5C (110592037): kinesin heavy chain [K10396; EC 5.6.1.3]
* KLC1 (110571689): kinesin light chain 1 isoform X1 [K10407]
* KLC3 (110572915): kinesin light chain 3 isoform X1 [K10407]
* KLC2 (110576002): kinesin light chain 2 isoform X1 [K10407]
* KLC4 (110581963): kinesin light chain 4 isoform X1 [K10407]
* DNAH14 (110571380): dynein axonemal heavy chain 14 [K10408]
* DNAH17 (110572575): dynein axonemal heavy chain 17 [K10408]
* DNAH8 (110575625): dynein axonemal heavy chain 8 [K10408]
* DNAH11 (110580170): LOW QUALITY PROTEIN: dynein axonemal heavy chain 11 [K10408]
* DNAH3 (110582273): dynein axonemal heavy chain 3 [K10408]
* DNAH9 (110584448): LOW QUALITY PROTEIN: dynein axonemal heavy chain 9 [K10408]
* DNAH2 (110584571): dynein axonemal heavy chain 2 [K10408]
* DNAH1 (110584817): dynein axonemal heavy chain 1 [K10408]
* DNAH12 (110585072): LOW QUALITY PROTEIN: dynein axonemal heavy chain 12 [K10408]
* DNAH6 (110587218): dynein axonemal heavy chain 6 [K10408]
* DNAH10 (110588214): dynein axonemal heavy chain 10 isoform X2 [K10408]
* DNAH5 (110591608): dynein axonemal heavy chain 5 [K10408]
* DNAH7 (110592064): dynein axonemal heavy chain 7 [K10408]
* DNAI1 (110581741): dynein axonemal intermediate chain 1 [K10409]
* DNALI1 (110574909): axonemal dynein light intermediate polypeptide 1 [K10410]
* DNAL1 (110571724): dynein axonemal light chain 1 [K10411]
* DNAL4 (110578158): dynein axonemal light chain 4 [K10412]
* DCTN2 (110577778): dynactin subunit 2 isoform X2 [K10424]
* DCTN3 (110581868): dynactin subunit 3 isoform X1 [K10425]
* DCTN4 (110590178): dynactin subunit 4 isoform X1 [K10426]
* DCTN5 (110577523): dynactin subunit 5 [K10427]
* 110571140: LOW QUALITY PROTEIN: dynactin subunit 6-like [K10428]
* DCTN6 (110584082): dynactin subunit 6 [K10428]
* MAP1LC3C (110574234): microtubule-associated proteins 1A/1B light chain 3C [K10435]
* MAP1LC3A (110579399): microtubule-associated proteins 1A/1B light chain 3A [K10435]
* 110590011: microtubule-associated proteins 1A/1B light chain 3B-like [K10435]
* MAP1LC3B (110594190): microtubule-associated proteins 1A/1B light chain 3B isoform X1 [K10435]
* SETX (110581427): ATP-dependent RNA/DNA helicase, senataxin [K10706; EC 5.6.2.5, 5.6.2.3]
* VAPB (110569886): vesicle-associated membrane protein-associated protein B [K10707]
* SEM1 (110580054): 26S proteasome complex subunit SEM1 [K10881]
* 110583668: 26S proteasome complex subunit SEM1 [K10881]
* DNAI2 (110570440): dynein axonemal intermediate chain 2 [K11143]
* NDUFB11 (110571484): NADH dehydrogenase [ubiquinone] 1 beta subcomplex subunit 11, mitochondrial [K11351]
* NDUFA12 (110578015): NADH dehydrogenase [ubiquinone] 1 alpha subcomplex subunit 12 [K11352]
* 110586873: NADH dehydrogenase (ubiquinone) 1 alpha subcomplex subunit 12 [K11352]
* NDUFA13 (110574391): NADH dehydrogenase [ubiquinone] 1 alpha subcomplex subunit 13 [K11353]
* TOMM40 (110572905): mitochondrial import receptor subunit TOM40 homolog [K11518]
* TOMM40L (110573387): mitochondrial import receptor subunit TOM40B [K11518]
* DERL1 (110579230): Derlin-1 [K11519]
* RANBP2 (110572065): E3 SUMO-protein ligase RanBP2 [K12172; EC 2.3.2.-]
* CHMP2B (110579743): charged multivesicular body protein 2b [K12192]
* TANK (110592370): TRAF family member-associated NF-kappa-B activator isoform X1 [K12650]
* 110570495: heterogeneous nuclear ribonucleoprotein A1-like [K12741]
* 110571217: heterogeneous nuclear ribonucleoprotein A1-like [K12741]
* 110575131: heterogeneous nuclear ribonucleoprotein A1-like [K12741]
* 110576249: heterogeneous nuclear ribonucleoprotein A1 isoform X1 [K12741]
* HNRNPA1 (110577400): heterogeneous nuclear ribonucleoprotein A1 isoform X1 [K12741]
* 110579523: heterogeneous nuclear ribonucleoprotein A1 isoform X1 [K12741]
* 110582122: heterogeneous nuclear ribonucleoprotein A1-like [K12741]
* 110582795: heterogeneous nuclear ribonucleoprotein A1-like [K12741]
* 110583929: LOW QUALITY PROTEIN: heterogeneous nuclear ribonucleoprotein A3-like [K12741]
* 110591015: heterogeneous nuclear ribonucleoprotein A1 [K12741]
* HNRNPA3 (110591882): heterogeneous nuclear ribonucleoprotein A3 isoform X1 [K12741]
* 110591972: LOW QUALITY PROTEIN: heterogeneous nuclear ribonucleoprotein A3-like [K12741]
* 110592219: heterogeneous nuclear ribonucleoprotein A1-like [K12741]
* 110592863: heterogeneous nuclear ribonucleoprotein A1 [K12741]
* 110593471: heterogeneous nuclear ribonucleoprotein A1-like [K12741]
* ALYREF (110572420): THO complex subunit 4 [K12881]
* NCBP1 (110581837): nuclear cap-binding protein subunit 1 isoform X1 [K12882]
* SRSF3 (110575680): serine/arginine-rich splicing factor 3 [K12892]
* SRSF7 (110587555): serine/arginine-rich splicing factor 7 isoform X1 [K12896]
* FUS (110589756): RNA-binding protein FUS isoform X1 [K13098]
* HNRNPA2B1 (110580147): heterogeneous nuclear ribonucleoproteins A2/B1 isoform X1 [K13158]
* MATR3 (110591044): matrin-3 isoform X1 [K13213]
* NOS1 (110588225): nitric oxide synthase, brain isoform X1 [K13240; EC 1.14.13.39]
* NOS2 (110592813): LOW QUALITY PROTEIN: nitric oxide synthase, inducible [K13241; EC 1.14.13.39]
* VCP (110581820): transitional endoplasmic reticulum ATPase isoform X1 [K13525]
* SEC13 (110584744): protein transport protein SEC13 [K14004]
* NXT2 (110570468): NTF2-related export protein 1/2 [K14285]
* NXT1 (110590015): NTF2-related export protein 1/2 [K14285]
* NUP50 (110578281): nuclear pore complex protein Nup50 [K14295]
* NUP153 (110586681): nuclear pore complex protein Nup153 [K14296]
* NUP98 (110593375): nuclear pore complex protein Nup98-Nup96 isoform X1 [K14297]
* RAE1 (110569845): mRNA export factor [K14298]
* SEH1L (110574349): nucleoporin SEH1 [K14299]
* NUP133 (110585937): nuclear pore complex protein Nup133 [K14300]
* NUP107 (110570563): nuclear pore complex protein Nup107 isoform X1 [K14301]
* NUP37 (110578052): nucleoporin Nup37 isoform X1 [K14302]
* NUP160 (110576089): nuclear pore complex protein Nup160 [K14303]
* NUP85 (110572607): nuclear pore complex protein Nup85 isoform X1 [K14304]
* NUP43 (110583321): nucleoporin Nup43 [K14305]
* NUP62CL (110570400): nuclear pore complex protein Nup62 [K14306]
* NUP62 (110572944): nuclear pore complex protein Nup62 [K14306]
* NUP58 (110570204): nucleoporin p58/p45 [K14307]
* NUP54 (110591330): nuclear pore complex protein Nup54 [K14308]
* NUP93 (110594272): nuclear pore complex protein Nup93 [K14309]
* NUP205 (110582984): nuclear pore complex protein Nup205 [K14310]
* NUP188 (110581596): nuclear pore complex protein Nup188 [K14311]
* NUP155 (110586125): nuclear pore complex protein Nup155 [K14312]
* NUP35 (110591982): nuclear pore complex protein Nup53 [K14313]
* NUP210L (110573380): nuclear pore complex protein Nup210 [K14314]
* NUP210 (110584771): nuclear pore complex protein Nup210 [K14314]
* NDC1 (110575060): nucleoporin NDC1 [K14315]
* POM121L2 (110586848): nuclear pore complex protein Nup121 [K14316]
* POM121C (110589739): nuclear pore complex protein Nup121 [K14316]
* NUP214 (110581451): nuclear pore complex protein Nup214 [K14317]
* NUP88 (110584559): nuclear pore complex protein Nup88 [K14318]
* SQSTM1 (110580261): sequestosome-1 isoform X1 [K14381]
* ACTR1A (110589087): alpha-centractin [K16575]
* ACTR1B (110590370): beta-centractin [K16575]
* ACTR10 (110590504): actin-related protein 10 isoform X1 [K16576]
* ANG (110585515): angiogenin [K16631; EC 3.1.27.-]
* ANXA7 (110589136): annexin A7 isoform X2 [K17095]
* ANXA11 (110589687): annexin A11 isoform X2 [K17095]
* RB1CC1 (110579025): RB1-inducible coiled-coil protein 1 isoform X1 [K17589]
* ATG14 (110590665): beclin 1-associated autophagy-related key regulator [K17889]
* ATG2B (110571667): autophagy-related protein 2 homolog B [K17906]
* ATG2A (110576352): autophagy-related protein 2 homolog A isoform X1 [K17906]
* WIPI1 (110570479): WD repeat domain phosphoinositide-interacting protein 1 [K17908]
* WIPI2 (110572003): WD repeat domain phosphoinositide-interacting protein 2 isoform X1 [K17908]
* AMBRA1 (110575761): activating molecule in BECN1-regulated autophagy protein 1 isoform X5 [K17985]
* GLE1 (110581397): nucleoporin GLE1 [K18723]
* SPG11 (110585352): spatacsin [K19026]
* ATG101 (110593591): autophagy-related protein 101 [K19730]
* OPTN (110586480): optineurin [K19946]
* SIGMAR1 (110581495): sigma non-opioid intracellular receptor [K20719]
* MCU (110589404): calcium uniporter protein, mitochondrial [K20858]
* NRBF2 (110589130): nuclear receptor-binding factor 2 [K21246]
* ULK1 (110587139): serine/threonine-protein kinase ULK1 [K21357; EC 2.7.11.1]
* CHCHD10 (110578399): coiled-coil-helix-coiled-coil-helix domain-containing protein 10, mitochondrial [K22759]
* FIG4 (110583307): phosphatidylinositol 3,5-bisphosphate 5-phosphatase [K22913; EC 3.1.3.-]
* TARDBP (110575130): TAR DNA-binding protein 43 [K23600]
* C9orf72 (110572637): guanine nucleotide exchange protein C9orf72 [K23609]
* WDR41 (110589429): WD repeat-containing protein 41 [K23610]
* SMCR8 (110584557): guanine nucleotide exchange protein SMCR8 [K23611]
* ATXN2 (110588308): ataxin-2 [K23625]
* ATXN2L (110589866): ataxin-2 [K23625]
